Cell cycle - yeast - Podospora pseudocomata
KEGG pathway ppsd04111
Organism: Podospora pseudocomata (Eukaryotes > Fungi > Ascomycetes > Sordariomycetes)
Derived from the reference map by orthology, which does not show that the pathway is active here.
Class: Cellular Processes > Cell growth and death

Interactions and regulation (reference wiring, genes placed by orthology):
- Key: -> activation, -| inhibition, => induced expression, =| repressed expression, --- binding, -+- dissociation, ..> indirect effect, -/- lost interaction, ... state change.
- QC762_116610 -> MAD1 (phosphorylation)
- MAD1 -+- the complex of MAD2 + slp1
- the complex of MAD2 + slp1 -> the complex of MAD2 + slp1 + BUB3
- the complex of MAD2 + slp1 + BUB3 -| the complex of APC1 group (APC1, QC762_118830, CDC27, QC762_706750, apc5, cut9, cut23, QC762_611820, APC11) + slp1
- the complex of APC1 group + slp1 -| CDH1 (ubiquitination)
- rad1_2 --- rad17
- the complex of SCON3/CDC53/HRT1 + CDC4/QC762_710000 -| CDC6 (ubiquitination)
- CDC6 --- ORC1 group (ORC1, ORC2, ORC3, ORC4, QC762_605540, QC762_306040)
- ORC1 group --- MCM5 group (MCM5, MCM7, CDC54, MCM2, MCM3, MCM6)
- the complex of BUB1 + BUB3 -> slp1 (phosphorylation)
- BUB3 -> the complex of MAD2 + slp1 + BUB3
- DUN1 -| QC762_205740; SSN6_1; TUP1
- CDC28 ..> PCL1
- CDC28 -> CDC6 (phosphorylation)
- MIH1 -> CDC28 (dephosphorylation)
- CKS1 --- CDC28
- ESP1 -| the complex of SMC3 + SMC1 + MCD1 + IRR1
- cdc16 -| TEM1
- PHO81 is linked to Orthophosphate (relation type not given)
- CDC45 --- MCM5 group
- the complex of DBF4 + CDC7 -> MCM5 group (phosphorylation)
- the complex of SCON3/CDC53/HRT1 + SCON2 -| SWE1 (ubiquitination)
- SWE1 -| the complex of CDC28 + CLB2 (phosphorylation)
- the complex of CDC28 + CLB2 -| ACE2 (phosphorylation)
- QC762_605040 -| SWE1 (phosphorylation)
- the complex of APC1 group + CDH1 -| CLB2 (ubiquitination)
- the complex of DBF2 + MOB1 -> CDC14 (phosphorylation)
- CDC14 -> CDH1; ACE2 (dephosphorylation)

Genes:
- CDC28 (87909966): Cyclin-dependent kinase catalytic subunit [K04563; EC 2.7.11.22]
- MBP1 (87908205): Transcription factor mbp1 [K06647]
- CDC6 (87905079): AAA ATPase [K02213]
- ORC1 (87906193): Origin recognition complex, subunit 1 [K02603]
- ORC2 (87907707): Origin recognition complex subunit 2 [K02604]
- ORC3 (87905647): Origin recognition complex subunit 3 [K02605]
- ORC4 (87911927): origin recognition complex subunit 4 [K02606]
- QC762_605540 (87912151): hypothetical protein [K02607]
- QC762_306040 (87908805): hypothetical protein [K02608]
- MCM2 (87903011): MCM DNA helicase complex subunit [K02540; EC 5.6.2.3]
- MCM3 (87911733): MCM DNA helicase complex subunit [K02541; EC 5.6.2.3]
- CDC54 (87905194): MCM DNA helicase complex subunit [K02212; EC 5.6.2.3]
- MCM5 (87902987): minichromosome maintenance protein 5 [K02209; EC 5.6.2.3]
- MCM6 (87906733): MCM DNA helicase complex subunit mcm6 [K02542; EC 5.6.2.3]
- MCM7 (87904979): DNA replication licensing factor MCM7 [K02210; EC 5.6.2.3]
- CDC7 (87910986): Cell division control protein 7 [K02214; EC 2.7.11.1]
- DBF4 (87910118): Cdc7p-Dbf4p kinase complex regulatory subunit [K02309]
- CDC45 (87908549): DNA replication initiation factor cdc45 [K06628]
- MCM1 (87906270): transcription factor of the MADS box [K12412]
- tmk1 (87910898): mitogen activated protein kinase [K04371; EC 2.7.11.24]
- APC1 (87910539): Anaphase-promoting complex subunit 1 [K03348]
- QC762_118830 (87906227): uncharacterized protein [K03349]
- CDC27 (87913019): anaphase-promoting complex subunit cdc27 [K03350]
- QC762_706750 (87913427): hypothetical protein [K03351]
- apc5 (87906400): APC5 protein [K03352]
- cut9 (87907677): anaphase-promoting complex subunit Cut9 [K03353]
- cut23 (87907869): Anaphase-promoting complex subunit 8 [K03355]
- QC762_611820 (87912762): hypothetical protein [K03357]
- APC11 (87910854): ubiquitin-protein ligase Anaphase Promoting Complex [K03358]
- slp1 (87904761): WD repeat-containing protein slp1 [K03363]
- SCON3 (87913491): E3 ubiquitin ligase complex SCF subunit scon-3 [K03094]
- CDC53 (87906717): ubiquitin ligase (cullin) of SCF [K03347]
- HRT1 (87913627): RING-box protein hrt1 [K03868; EC 2.3.2.32]
- GRR1_1 (87902863): SCF ubiquitin ligase complex subunit [K03360]
- GRR1_2 (87907261): SCF ubiquitin ligase complex subunit [K03360]
- CDC4 (87909888): SCF ubiquitin ligase complex subunit cdc4 [K03361]
- QC762_710000 (87913753): hypothetical protein [K03361]
- PCL1 (87909967): PHO85 cyclin-1 [K06656]
- PHO81 (87909093): phosphate system positive regulatory protein pho81 [K06653]
- QC762_116610 (87905988): uncharacterized protein [K08866; EC 2.7.12.1]
- MAD1 (87911640): coiled-coil domain-containing protein mad1 [K06679]
- MAD2 (87909378): Mitotic spindle checkpoint component mad2 [K02537]
- BUB1 (87905382): protein kinase [K02178; EC 2.7.11.1]
- BUB3 (87911778): mitotic spindle checkpoint protein Bub3 [K02180]
- DAM1 (87911146): DASH complex subunit dam1 [K02307]
- chk1 (87904697): Chk1 protein kinase [K02216; EC 2.7.11.1]
- ESP1 (87913792): separin protein [K02365; EC 3.4.22.49]
- CDC55 (87905740): protein phosphatase 2A regulatory subunit cdc55 [K04354]
- PPH1 (87911795): Serine/threonine-protein phosphatase PP2A catalytic subunit [K04382; EC 3.1.3.16]
- TPD3 (87913421): protein phosphatase 2A structural subunit [K03456]
- cdc16 (87904583): CDC16 protein [K02179]
- TEM1 (87907422): Ras GTPase tem1 [K06682]
- DBF2 (87906261): serine/threonine-protein kinase dbf2 [K06684; EC 2.7.11.-]
- MOB1 (87909009): Mitotic exit network component [K06685]
- CDC14 (87904572): cell division control protein 14 [K06639; EC 3.1.3.16, 3.1.3.48]
- ACE2 (87911495): Metallothionein expression activator [K09202]
- CDH1 (87907072): substrate-specific activator of APC-dependent proteolysis [K03364]
- CLB2 (87905721): G2/mitotic-specific cyclin [K23469]
- MIH1 (87904767): m-phase inducer phosphatase [K02555; EC 3.1.3.48]
- CKS1 (87904531): Cyclin-dependent kinases regulatory subunit (Cell division control protein cks1) [K02219]
- SWE1 (87908083): mitosis inhibitor protein kinase swe1 [K03114; EC 2.7.11.1]
- SCON2 (87913148): E3 ubiquitin ligase complex SCF subunit scon-2 [K10259]
- POM1 (87906858): serine/threonine protein kinase, CMGC, dual-specificity [K18669; EC 2.7.12.1]
- QC762_605040 (87912105): hypothetical protein [K02516; EC 2.1.1.320]
- rad1_2 (87904641): checkpoint clamp complex protein Rad1 [K02830; EC 3.1.11.2]
- rad17 (87906206): RFC checkpoint protein Rad17 [K06662]
- QC762_212800 (87908084): uncharacterized protein [K11272]
- DUN1 (87905102): serine/threonine protein kinase [K06641; EC 2.7.11.1]
- QC762_205740 (87907375): uncharacterized protein [K09173]
- SSN6_1 (87908927): glucose repression mediator protein [K06665]
- TUP1 (87913821): General transcriptional corepressor TUP1 [K06666]
- SMC1 (87907070): Structural maintenance of chromosomes protein 1 [K06636]
- SMC3 (87913451): Structural maintenance of chromosomes protein 3 [K06669]
- MCD1 (87904727): sister chromatid cohesion protein 1 [K06670]
- IRR1 (87907118): cohesin complex subunit [K06671]
- SCC2 (87908673): Sister chromatid cohesion protein 2 [K06672]
- SMC2 (87911955): Structural maintenance of chromosomes protein 2 [K06674]
- SMC4 (87911198): Structural maintenance of chromosomes protein 4 [K06675]
- QC762_107410 (87905056): uncharacterized protein [K06676]
- cnd1 (87910987): condensin complex non-SMC subunit Cnd1 [K06677]
- YCG1 (87913811): chromosome condensation complex Condensin, subunit G [K06678]
